Organism: Gloeophyllum trabeum ATCC 11539. Proteins placed by automatic annotation (unreviewed entries).

Sub-pathway: thiamine diphosphate from thiamine
Step 1 of 1: thiamine diphosphokinase (EC 2.7.6.2). Genes: GLOTRDRAFT_81232 (S7RGF4)
  thiamine + ATP = thiamine diphosphate + AMP + H(+) [RHEA:11576]

Sub-pathway: thiamine phosphate from 4-amino-2-methyl-5-diphosphomethylpyrimidine and 4-methyl-5-(2-phosphoethyl)-thiazole
Step 1 of 1: thiamine phosphate synthase (EC 2.5.1.3); hydroxyethylthiazole kinase (EC 2.7.1.50). Genes: GLOTRDRAFT_115373 (S7QBV2)
  2-(2-carboxy-4-methylthiazol-5-yl)ethyl phosphate + 4-amino-2-methyl-5-(diphosphooxymethyl)pyrimidine + 2 H(+) = thiamine phosphate + CO2 + diphosphate [RHEA:47848]
  4-methyl-5-(2-phosphooxyethyl)-thiazole + 4-amino-2-methyl-5-(diphosphooxymethyl)pyrimidine + H(+) = thiamine phosphate + diphosphate [RHEA:22328]
  2-[(2R,5Z)-2-carboxy-4-methylthiazol-5(2H)-ylidene]ethyl phosphate + 4-amino-2-methyl-5-(diphosphooxymethyl)pyrimidine + 2 H(+) = thiamine phosphate + CO2 + diphosphate [RHEA:47844]
  5-(2-hydroxyethyl)-4-methylthiazole + ATP = 4-methyl-5-(2-phosphooxyethyl)-thiazole + ADP + H(+) [RHEA:24212]

Not placed at a step:
Member. Genes: GLOTRDRAFT_107121 (S7RK52)
  N(6)-(pyridoxal phosphate)-L-lysyl-[4-amino-5-hydroxymethyl-2-methylpyrimidine phosphate synthase] + L-histidyl-[4-amino-5-hydroxymethyl-2-methylpyrimidine phosphate synthase] + 2 Fe(3+) + 4 H2O = L-lysyl-[4-amino-5-hydroxymethyl-2-methylpyrimidine phosphate synthase] + (2S)-2-amino-5-hydroxy-4-oxopentanoyl-[4-amino-5-hydroxymethyl-2-methylpyrimidine phosphate synthase] + 4-amino-2-methyl-5-(phosphooxymethyl)pyrimidine + 3-oxopropanoate + 2 Fe(2+) + 2 H(+) [RHEA:65756]

Pathway: thiamine diphosphate biosynthesis (cofactor biosynthesis) in Gloeophyllum trabeum ATCC 11539.
